EMBL GEMs Tamlana agarivorans JW 26, a genome-scale metabolic model of Tamlana agarivorans JW 26: subsystems with one or two reactions
The model file names no subsystems; reactions are grouped by the subsystem or pathway that their identifiers have in BiGG, VMH, KEGG or MetaCyc, so a group may be only a fragment of its pathway.

Ubiquinone and other terpenoid-quinone biosynthesis
1. 2 succinyl 6 hydroxy 2 4 cyclohexadiene 1 carboxylate synthase, EC 2.2.1.9, 2.5.1.64, 4.1.1.71
   2-Oxoglutarate + H+ + Isochorismate → 2-Succinyl-6-hydroxy-2,4-cyclohexadiene-1-carboxylate + CO2 + Pyruvate  (cytosol)
   Genes: WP_067146224.1

Urea cycle and metabolism of amino groups
1. 4-Aminobutyraldehyde:NAD+ oxidoreductase, EC 1.2.1.3
   4-Aminobutanal + H2O + NADP+ → 4-Aminobutanoate + 2 H+ + NADPH  (cytosol)

Tyrosine metabolism
1. 5 carboxymethyl 2 hydroxymuconate delta isomerase, EC 5.3.3.10
   5-Carboxymethyl-2-hydroxymuconate → 5-Carboxy-2-oxohept-3-enedioate  (cytosol)
2. 2-hydroxyhepta-2,4-diene-1,7-dioate isomerase
   2-Hydroxyhepta-2-4-dienedioate ⇌ 2-Oxohept-3-ene-1,7-dioate  (cytosol)
   Genes: WP_067147720.1 or WP_067148706.1

Aminosugars metabolism
1. Phosphoacetylglucosamine mutase, EC 5.4.2.3
   N-Acetyl-D-glucosamine 6-phosphate ⇌ N-Acetyl-D-glucosamine 1-phosphate  (cytosol)

Fatty Acid Degradation
1. Acyl-CoA dehydrogenase (butanoyl-CoA), EC 1.3.99.2
   Crotonoyl-CoA + H+ + NADH → Butanoyl-CoA + NAD+  (cytosol)
   Genes: WP_067147222.1 or WP_067148613.1 or WP_067148811.1
2. Acyl-CoA dehydrogenase (hexanoyl-CoA), EC 1.3.1.44
   H+ + Trans-Hex-2-enoyl-CoA + NADH → Hexanoyl-CoA (n-C6:0CoA) + NAD+  (cytosol)
   Genes: WP_067147222.1

Nucleotides and nucleic acids
1. Deoxycytidine kinase, EC 2.7.1.145, 2.7.1.213, 2.7.1.74
   ATP + Deoxycytidine → ADP + DCMP + H+  (cytosol)
   Genes: WP_067146144.1
2. Deoxyinosine kinase
   ATP + Deoxyinosine → ADP + DIMP  (cytosol)
   Genes: WP_067146970.1

Nucleotides
1. Adenylate kinase (d form)
   DAMP + DATP ⇌ 2 DADP  (cytosol)
   Genes: WP_084399559.1
2. Sulfate adenylyltransferase, EC 2.7.7.4
   ATP + H+ + Sulfate → Adenosine 5'-phosphosulfate + Diphosphate  (cytosol)
   Genes: WP_067144744.1 and WP_067148921.1

Coenzymes and prosthetic groups
1. 4 amino 5 hydroxymethyl 2 methylpyrimidine synthetase
   5-amino-1-(5-phospho-D-ribosyl)imidazole + H2O → 4-Amino-5-hydroxymethyl-2-methylpyrimidine + Glycolaldehyde + 0.5 O2 + Phosphate  (cytosol)
   Genes: WP_067151733.1

IMP Biosynthesis
1. Phosphoribosylaminoimidazole carboxylase, EC 4.1.1.21
   5-amino-1-(5-phospho-D-ribosyl)imidazole + CO2 ⇌ 5-amino-1-(5-phospho-D-ribosyl)imidazole-4-carboxylate + H+  (cytosol)
   Genes: WP_067147288.1 and WP_067147295.1

Glycerolipid metabolism
1. Alcohol dehydrogenase  glycerol  NADP, EC 1.1.1.72
   D-Glyceraldehyde + H+ + NADPH → Glycerol + NADP+  (cytosol)
   Genes: WP_067151438.1 or WP_067151477.1
2. D-Glyceraldehyde dehydrogenase, EC 1.2.1.3
   D-Glyceraldehyde + H2O + NAD+ → (R)-Glycerate + 2 H+ + NADH  (cytosol)

Phenylalanine, tyrosine and tryptophan biosynthesis
1. Anthranilate synthase 2, EC 4.1.3.27
   Chorismate + Ammonium → Anthranilate + H+ + H2O + Pyruvate  (cytosol)
   Genes: WP_067149825.1 and WP_067149827.1

Starch and sucrose metabolism
1. Beta-glucosidase, EC 3.2.1.74
   H2O + Cellobiose → 2 D-Glucose  (cytosol)
   Genes: WP_067144997.1 or WP_067146442.1

Transport, ABC system
1. Choline sulfate ABC transporter
   ATP [cytosol] + H2O [cytosol] + Choline sulfate [periplasm] → ADP [cytosol] + H+ [cytosol] + Phosphate [cytosol] + Choline sulfate [cytosol]

Alternate Carbon and Nitrogen source, Amines and Polyamines Metabolism
1. CHOLINE-SULFATASE-RXN, EC 3.1.6.6
   H2O + Choline sulfate → Choline + H+ + Sulfate  (cytosol)
   Genes: WP_067146425.1

Membrane bioenergetics
1. Menauinol oxidase  72 protons
   4 H+ [cytosol] + 0.5 O2 [cytosol] + Menaquinol 7 [cytosol] → H2O [cytosol] + 4 H+ [extracellular space] + Menaquinone 7 [cytosol]
2. NADH dehydrogenase  Menaquinone 7  no proton
   H+ + NADH + Menaquinone 7 → NAD+ + Menaquinol 7  (cytosol)
   Genes: WP_067144805.1

Other Amino Acid Metabolism
1. D amino acid oxidase, EC 1.4.3.3
   D-Alanine + H2O + O2 → Hydrogen peroxide + Ammonium + Pyruvate  (cytosol)
   Genes: WP_067144603.1
2. G glutamyltransferase, EC 2.3.2.2
   L-Alanine + Reduced glutathione → Cys-Gly + 5 L Glutamyl L alanine  (cytosol)
   Genes: WP_067149049.1

Secondary transporters
1. 2-dehydro-3-deoxy-D-gluconate transport via proton symport, reversible
   2-Dehydro-3-deoxy-D-gluconate [extracellular space] + H+ [extracellular space] ⇌ 2-Dehydro-3-deoxy-D-gluconate [cytosol] + H+ [cytosol]
2. D sorbitol transport in via proton symport
   H+ [extracellular space] + D-Sorbitol [extracellular space] → H+ [cytosol] + D-Sorbitol [cytosol]

Folate biosynthesis
1. Dihydroneopterin aldolase
   Dihydroneopterin → Glycolaldehyde + 2 Amino 4 hydroxy 6 hydroxymethyl 7 8 dihydropteridine  (cytosol)
   Genes: WP_067145515.1
2. Dihydropteroate synthase
   4-Aminobenzoate + 2 Amino 4 hydroxy 6 hydroxymethyl 7 8 dihydropteridine → Dihydropteroate + H2O  (cytosol)
   Genes: WP_067151300.1

UTP/CTP de novo Synthesis
1. DHORD3, EC 1.3.3.1
   (S)-Dihydroorotate + Menaquinone 6 ⇌ Orotate + Menaquinol 6  (cytosol)
   Genes: WP_067150674.1

Polyprenyl Metabolism
1. Decaprenyl synthase, EC 2.5.1.91
   Farnesyl diphosphate + 7 Isopentenyl diphosphate → 7 Diphosphate + All trans Decaprenyl diphosphate  (cytosol)
   Genes: WP_067145031.1
2. Undecaprenyl-diphosphate synthase
   Isopentenyl diphosphate + All trans Decaprenyl diphosphate → Diphosphate + Undecaprenyl diphosphate  (cytosol)
   Genes: WP_067145031.1

Fatty Acid Metabolism
1. FAO10
   ATP + 9 CoA + 7 FAD + 8 H2O + 8 NAD+ + Octadecenoate (n-C18:1) → 9 Acetyl-CoA + AMP + 7 FADH2 + 8 H+ + 8 NADH + Diphosphate  (cytosol)
2. Fatty acid oxidation (octadecanoate)
   ATP + 9 CoA + 8 FAD + 8 H2O + 8 NAD+ + Octadecanoate (n-C18:0) → 9 Acetyl-CoA + AMP + 8 FADH2 + 8 H+ + 8 NADH + Diphosphate  (cytosol)

Photosynthesis
1. Ferredoxin---NADP+ reductase, EC 1.18.1.2
   H+ + NADP+ + 2 Reduced ferredoxin ⇌ NADPH + 2 Oxidized ferredoxin  (cytosol)

Carbohydrates and related molecules
1. FORAMD, EC 3.5.1.49
   H2O + Formamide → Formate + Ammonium  (cytosol)

Central Metabolism
1. 3-oxoacid CoA-transferase (Succinyl-CoA: acetoacetate), EC 2.8.3.5
   Acetoacetate + Succinyl-CoA → Acetoacetyl-CoA + Succinate  (cytosol)
   Genes: WP_067146776.1 or WP_067146780.1 or (WP_067146776.1 and WP_067146780.1)
2. Fumarate reductase / succinate dehydrogenase (irreversible) (periplasmic, membrane potential dissipating)
   Menaquinone 8 [cytosol] + Succinate [cytosol] + 2 H+ [periplasm] → Fumarate [cytosol] + 2 H+ [cytosol] + Menaquinol 8 [cytosol]
   Genes: WP_067144890.1 and WP_067144891.1 and WP_067145580.1

Membrane Metabolism
1. GGLUCT2
   5 L Glutamyl L alanine → L-Alanine + 5-Oxoproline  (cytosol)

Galactose metabolism
1. Beta-glucuronidase (tryptophanyl)
   H2O + Tryptophanyl-beta-D-glucuronide → D-Glucuronate + H+ + L-Tryptophan  (cytosol)
   Genes: WP_067146455.1
2. Glucuronosyltransferase (tryptophanyl)
   L-Tryptophan + UDP-D-glucuronate ⇌ UDP + Tryptophanyl-beta-D-glucuronide  (cytosol)

Glucan Metabolism
1. Glucan hydrolysis by beta-1,4- and beta-1,3 glucosidase
   3 H2O + Beta-1,3/1,4-glucan (Barley, n=4, Glc beta1->3,4 Glc) → 4 D-Glucose  (cytosol)
   Genes: WP_067144997.1 or WP_067145522.1 or WP_067146442.1
2. Glucan hydrolysis by beta-1,4- and beta-1,3 glucosidase
   5 H2O + Beta-1,3/1,4-glucan (Barley, n=6, Glc beta1->3,4 Glc) → 6 D-Glucose  (cytosol)
   Genes: WP_067144997.1 or WP_067145522.1 or WP_067146442.1

Putative Transporters
1. 4-aminobutyrate/glutamate antiport
   4-Aminobutanoate [cytosol] + L-Glutamate [extracellular space] ⇌ L-Glutamate [cytosol] + 4-Aminobutanoate [extracellular space]

Glyoxylate Metabolism
1. Glycerate kinase, EC 2.7.1.31
   ATP + (R)-Glycerate → 3-Phospho-D-glycerate + ADP + H+  (cytosol)
   Genes: WP_067144843.1
2. OXACOAL, EC 6.2.1.8
   ATP + CoA + Oxalate → AMP + Oxalyl-CoA + Diphosphate  (cytosol)

Glyoxylate and dicarboxylate metabolism
1. Glycine oxidase, EC 1.4.3.19, 1.4.3.3
   Glycine + H2O + O2 → Glyoxylate + Hydrogen peroxide + Ammonium  (cytosol)
   Genes: WP_067144603.1
2. Serine-glyoxilate aminotransferase, EC 2.6.1.45
   Glyoxylate + L-Serine ⇌ Glycine + Hydroxypyruvate  (cytosol)

Calvin cycle/Pentose phosphate pathway
1. Glyoxalase I; Ni-dependent, EC 4.4.1.5
   (R)-S-Lactoylglutathione ⇌ Reduced glutathione + Methylglyoxal  (cytosol)

Butanoate metabolism
1. HCO3 equilibration reaction, EC 4.2.1.1
   CO2 + H2O ⇌ H+ + Bicarbonate  (cytosol)
   Genes: WP_067146948.1 or WP_067146950.1 (can also be spontaneous)

Terpenoid backbone biosynthesis
1. Hydroxymethylglutaryl-CoA lyase, EC 4.1.3.4
   Hydroxymethylglutaryl CoA → Acetoacetate + Acetyl-CoA  (cytosol)
   Genes: WP_067150677.1

Fatty acid elongation
1. B-ketoacyl synthetase (palmitate, n-C16:0), EC 2.3.1.85
   Acetyl-CoA + 20 H+ + 7 Malonyl-CoA + 14 NADPH → 7 CO2 + 8 CoA + 6 H2O + Hexadecanoate (n-C16:0) + 14 NADP+  (cytosol)
   Genes: WP_067145237.1 and WP_067145425.1

Respiratory chain
1. LDH D1
   D-Lactate + Menaquinone 6 → Pyruvate + Menaquinol 6  (cytosol)
   Genes: WP_067148010.1

Laminarine Metabolism
1. Laminaribiase
   H2O + Laminaribiose → 2 D-Glucose  (cytosol)
   Genes: WP_067144997.1 or WP_067146442.1
2. Laminarinase (extracellular)
   14 H2O + Laminarin (n=30 repeat units, beta -1,3 glc) → 15 Laminaribiose  (extracellular space)
   Genes: WP_067145522.1

Other
1. Ammomnium proton dissociation
   H+ + Ammonia ⇌ Ammonium  (cytosol)
   Genes: none (spontaneous)

Biomass and maintenance functions
1. Nucleoside-triphosphatase (ATP), EC 3.6.4.9
   ATP + H2O → ADP + H+ + Phosphate  (cytosol)
   Genes: WP_067144698.1 or WP_067146206.1 or WP_067149662.1
2. ATP maintenance requirement, EC 3.6.1.15, 3.6.1.3, 3.6.1.5
   ATP + H2O → ADP + H+ + Phosphate  (cytosol)
   Genes: none (spontaneous)

Nitrite metabolism
1. NTRARz
   Nitrate + Reduced thioredoxin → H2O + Nitrite + Oxidized thioredoxin  (cytosol)
   Genes: WP_067146280.1

Glutathione metabolism
1. 5-Oxoproline amidohydrolase (ATP-hydrolysing) (ir), EC 3.5.2.9
   ATP + 2 H2O + 5-Oxoproline → ADP + L-Glutamate + H+ + Phosphate  (cytosol)

Aromatic Acid Breakdown
1. Phenylacetic acid transport via outer membrane porin
   Phenylacetic acid [extracellular space] ⇌ Phenylacetic acid [periplasm]
   Genes: WP_067149153.1

Gluconeogenesis
1. Pyruvate dehydrogenase (lipoamide), EC 1.2.4.1
   H+ + Pyruvate + Lipoamide → CO2 + S-Acetyldihydrolipoamide  (cytosol)
   Genes: WP_067146373.1
2. Pyruvate dehydrogenase (dihydrolipoamide) reversible, EC 2.3.1.12
   CoA + S-Acetyldihydrolipoamide ⇌ Acetyl-CoA + Dihydrolipoamide  (cytosol)

Propanoate metabolism
1. Propionyl-CoA carboxylase, EC 6.4.1.3
   ATP + Bicarbonate + Propanoyl-CoA → ADP + H+ + (S)-Methylmalonyl-CoA + Phosphate  (cytosol)
   Genes: WP_067147747.1

Respiration
1. Polyphosphate kinase
   ATP + Diphosphate → ADP + Inorganic triphosphate  (cytosol)
   Genes: WP_067145999.1 or WP_067149111.1
2. Polyphosphate kinase
   ATP + Phosphate → ADP + Diphosphate  (cytosol)
   Genes: WP_067145999.1 or WP_067149111.1

Fructose and mannose metabolism
1. D sorbitol dehydrogenase  D fructose producing, EC 1.1.1.15
   NAD+ + D-Sorbitol → D-Fructose + H+ + NADH  (cytosol)
   Genes: WP_067146457.1

Glycogen and sucrose metabolism
1. Sucrose phosphate synthase, EC 2.4.1.14
   D-Fructose 6-phosphate + UDPglucose → H+ + Sucrose 6-phosphate + UDP  (cytosol)
   Genes: WP_067151273.1
2. Sucrose-phosphate phosphatase, EC 3.1.3.24
   H2O + Sucrose 6-phosphate → Phosphate + Sucrose  (cytosol)
   Genes: WP_067151270.1

Sulfur metabolism
1. Sulfite reductase (NADPH2), EC 1.8.1.2
   5 H+ + 3 NADPH + Sulfite → 3 H2O + Hydrogen sulfide + 3 NADP+  (cytosol)
   Genes: WP_067144632.1 and WP_067144741.1

Lipopolysaccharide biosynthesis
1. DTDP-4-dehydrorhamnose reductase, EC 1.1.1.133
   DTDP-L-rhamnose + NADP+ ⇌ DTDP-4-dehydro-6-deoxy-L-mannose + H+ + NADPH  (cytosol)
   Genes: WP_067146645.1

Cofactor and Prosthetic Group Metabolism
1. Hydrogen peroxide reductase (thioredoxin), EC 1.11.1.16
   Hydrogen peroxide + Reduced thioredoxin → 2 H2O + Oxidized thioredoxin  (cytosol)
   Genes: WP_067147038.1 and WP_067148308.1